Organism: Salvia bowleyana
Source: MapMan bin assignment (PLAZA 5.0)

NDC80 outer complex (2):
SalBow5G0770, SalBow5G2990

Center protein (1):
SalBow1G4471

MapMan bin: Cell cycle organisation > mitosis and meiosis > chromosome segregation > kinetochore proteins
Identifier: 13.3.2.3
Parent bin: Cell cycle organisation > mitosis and meiosis > chromosome segregation
Child terms with annotated genes: Cell cycle organisation > mitosis and meiosis > chromosome segregation > kinetochore proteins > NDC80 outer kinetochore complex (2); Cell cycle organisation > mitosis and meiosis > chromosome segregation > kinetochore proteins > center kinetochore protein (Mis12) (1)
